A KEGG organism pathway
Organism: Fermentimonas caenicola (Prokaryotes > Bacteria > Bacteroidota > Fermentimonas)
The steps and any description are KEGG's general ones. This genome's genes are matched to them by orthology.
Only part of this genome's gene assignments is listed here.

## Reaction sequence 1
Step 1: Octanoyl-[acp] => [Lipoyl-carrier protein E2]-N6-octanoyl-L-lysine. Octanoyl-[acp] + Lipoyl-carrier protein E2 <=> [Lipoyl-carrier protein E2]-N6-octanoyl-L-lysine + Acyl-carrier protein (R12427, EC 2.3.1.181). Catalysed by lipoyl(octanoyl) transferase: lipB (ING2E5B_2050).
Step 2: [Lipoyl-carrier protein E2]-N6-octanoyl-L-lysine => Enzyme N6-(dihydrolipoyl)lysine. [Lipoyl-carrier protein E2]-N6-octanoyl-L-lysine + [Fe-S] cluster scaffold protein carrying a [4Fe-4S]2+ cluster + 2 S-Adenosyl-L-methionine + 2 Reduced [2Fe-2S] ferredoxin + 8 H+ <=> Enzyme N6-(dihydrolipoyl)lysine + [Fe-S] cluster scaffold protein + 2 Hydrogen sulfide + 4 Fe2+ + 2 L-Methionine + 2 5'-Deoxyadenosine + 2 Oxidized [2Fe-2S] ferredoxin (R12423, EC 2.8.1.8). Catalysed by lipoyl synthase: lipA (ING2E5B_2051).
Step 3: From the substrate of step 1: Octanoyl-[acp] => [Glycine cleavage system H]-N6-octanoyl-L-lysine. Octanoyl-[acp] + Glycine cleavage system H <=> [Glycine cleavage system H]-N6-octanoyl-L-lysine + Acyl-carrier protein (R12428, EC 2.3.1.181). Catalysed by lipoyl(octanoyl) transferase: lipB.
Step 4: [Glycine cleavage system H]-N6-octanoyl-L-lysine => Dihydrolipoylprotein. [Glycine cleavage system H]-N6-octanoyl-L-lysine + [Fe-S] cluster scaffold protein carrying a [4Fe-4S]2+ cluster + 2 S-Adenosyl-L-methionine + 2 Reduced [2Fe-2S] ferredoxin + 8 H+ <=> Dihydrolipoylprotein + [Fe-S] cluster scaffold protein + 2 Hydrogen sulfide + 4 Fe2+ + 2 L-Methionine + 2 5'-Deoxyadenosine + 2 Oxidized [2Fe-2S] ferredoxin (R12424, EC 2.8.1.8). Catalysed by lipoyl synthase: lipA.

## Reaction sequence 2 (genes listed for only part of it)
Step 1: Pyruvate + Thiamin diphosphate => 2-(alpha-Hydroxyethyl)thiamine diphosphate. Pyruvate + Thiamin diphosphate <=> 2-(alpha-Hydroxyethyl)thiamine diphosphate + CO2 (R00014, EC 1.2.4.1). Catalysed by pyruvate dehydrogenase E1 component subunit alpha: pdhA (ING2E5B_1459), acoA (ING2E5B_1730); pyruvate dehydrogenase E1 component subunit beta: pdhB1 (ING2E5B_1458), pdhB3 (ING2E5B_1729).
Step 2: 2-(alpha-Hydroxyethyl)thiamine diphosphate + Enzyme N6-(lipoyl)lysine <=> [Dihydrolipoyllysine-residue acetyltransferase] S-acetyldihydrolipoyllysine + Thiamin diphosphate (R03270, EC 1.2.4.1). Catalysed by pyruvate dehydrogenase E1 component subunit alpha: pdhA, acoA; pyruvate dehydrogenase E1 component subunit beta: pdhB1, pdhB3.
Step 3: [Dihydrolipoyllysine-residue acetyltransferase] S-acetyldihydrolipoyllysine => Acetyl-CoA + Enzyme N6-(dihydrolipoyl)lysine. Acetyl-CoA + Enzyme N6-(dihydrolipoyl)lysine <=> CoA + [Dihydrolipoyllysine-residue acetyltransferase] S-acetyldihydrolipoyllysine (R02569, EC 2.3.1.12). Catalysed by pyruvate dehydrogenase E2 component (dihydrolipoyllysine-residue acetyltransferase): ING2E5B_1457, acoC (ING2E5B_1728).
* Alternative to steps 1-3: Pyruvate => Acetyl-CoA. Pyruvate + CoA + NAD+ <=> Acetyl-CoA + CO2 + NADH + H+ (R00209, EC 1.2.1.104). Catalysed by pyruvate dehydrogenase E1 component subunit alpha: pdhA, acoA; pyruvate dehydrogenase E1 component subunit beta: pdhB1, pdhB3; pyruvate dehydrogenase E2 component (dihydrolipoyllysine-residue acetyltransferase): ING2E5B_1457, acoC. Alternatively: 2 Reduced ferredoxin + Acetyl-CoA + CO2 + 2 H+ <=> 2 Oxidized ferredoxin + Pyruvate + CoA (R01196, EC 1.2.7.1). Catalysed by pyruvate-ferredoxin/flavodoxin oxidoreductase: nifJ (ING2E5B_0258). Alternatively: Pyruvate + CoA + Oxidized flavodoxin <=> Acetyl-CoA + CO2 + Reduced flavodoxin (R10866, EC 1.2.8.1). Catalysed by pyruvate-ferredoxin/flavodoxin oxidoreductase: nifJ.
Step 4: Enzyme N6-(dihydrolipoyl)lysine <=> Enzyme N6-(lipoyl)lysine. Reaction R07618.

## Reaction sequence 3 (genes listed for only part of it)
Step 1: Glycine + Lipoylprotein <=> [Protein]-S8-aminomethyldihydrolipoyllysine + CO2 (R03425, EC 1.4.4.2). Catalysed by glycine cleavage system P protein (glycine dehydrogenase): gcvP (ING2E5B_1049).
Step 2: [Protein]-S8-aminomethyldihydrolipoyllysine + Tetrahydrofolate <=> Dihydrolipoylprotein + 5,10-Methylenetetrahydrofolate + Ammonia (R04125, EC 2.1.2.10). Catalysed by glycine cleavage system T protein (aminomethyltransferase): gcvT (ING2E5B_1630).
Step 3: Dihydrolipoylprotein <=> Lipoylprotein. Reaction R03815.
Step 4: From the substrate of step 2: Glycine + Tetrahydrofolate => Ammonia + 5,10-Methylenetetrahydrofolate. Glycine + Tetrahydrofolate + NAD+ <=> 5,10-Methylenetetrahydrofolate + Ammonia + CO2 + NADH + H+ (R01221, EC 1.4.1.27). Catalysed by glycine cleavage system P protein (glycine dehydrogenase): gcvP; glycine cleavage system T protein (aminomethyltransferase): gcvT.

## Further reactions
* 2-Oxoglutarate + Thiamin diphosphate => 3-Carboxy-1-hydroxypropyl-ThPP. 2-Oxoglutarate + Thiamin diphosphate <=> 3-Carboxy-1-hydroxypropyl-ThPP + CO2 (R00621, EC 1.2.4.2). Catalysed by 2-oxoglutarate dehydrogenase E1 component: odhA (ING2E5B_2414).
* 3-Carboxy-1-hydroxypropyl-ThPP + Enzyme N6-(lipoyl)lysine <=> [Dihydrolipoyllysine-residue succinyltransferase] S-succinyldihydrolipoyllysine + Thiamin diphosphate (R03316, EC 1.2.4.2). Catalysed by 2-oxoglutarate dehydrogenase E1 component: odhA.

Name of this pathway: Lipoic acid metabolism - Fermentimonas caenicola
KEGG pathway pbt00785
Class: Metabolism > Metabolism of cofactors and vitamins

## Modules complete in this genome
* Pyruvate oxidation, pyruvate => acetyl-CoA (M00307)
* Lipoic acid biosynthesis, plants and bacteria, octanoyl-ACP => dihydrolipoyl-E2/H (M00881)
